Glyoxylate and dicarboxylate metabolism in Coprococcus eutactus ERR1203946
Subsystem of AGORA2 Coprococcus eutactus ERR1203946, a genome-scale metabolic model of Coprococcus eutactus ERR1203946, version 2.01. It holds 3 reactions and 5 genes.

reaction | equation | compartment | EC | gene rule | PMID
lacaldehyde reductase (S-propane-1,2-diol forming) | H+ + (S)-lactaldehyde + NADH <-> (S)-propane-1,2-diol + NAD+ | cytosol | 1.1.1.77 | ERR1203946.contigs.RAST.CDS.2358 | -
Phosphoglycolate Phosphatase | 2-phosphonatoglycolate(3-) + H2O -> glycolate + phosphate | cytosol | 3.1.3.18 | ERR1203946.contigs.RAST.CDS.962 or ERR1203946.contigs.RAST.CDS.673 | -
L(+)-tartrate dehydratase | L-tartrate -> H2O + Oxaloacetate | cytosol | 4.2.1.32 | ERR1203946.contigs.RAST.CDS.2224 or ERR1203946.contigs.RAST.CDS.2225 | -

Genes: ERR1203946.contigs.RAST.CDS.2358, ERR1203946.contigs.RAST.CDS.962, ERR1203946.contigs.RAST.CDS.673, ERR1203946.contigs.RAST.CDS.2224, ERR1203946.contigs.RAST.CDS.2225